Succinyl-CoA degradation in Fusarium euwallaceae

Class: Ketone metabolism. Proteins placed by automatic annotation (unreviewed entries).

Sub-pathway: acetoacetyl-CoA from succinyl-CoA
Step 1 of 1: 3-oxoacid CoA-transferase (EC 2.8.3.5). Genes: BHE90_011676 (A0A430LDU4), BHE90_007694 (A0A430LQ18), BHE90_002005 (A0A430M5V2)
  a 3-oxo acid + succinyl-CoA = a 3-oxoacyl-CoA + succinate [RHEA:24564]
